# Phagosome - Petromyzon marinus (sea lamprey)
KEGG pathway pmrn04145
Organism: Petromyzon marinus (sea lamprey) (Eukaryotes > Animals > other Vertebrates > Jawless fishes)
Derived from the reference map by orthology, which does not show that the pathway is active here.
Class: Cellular Processes > Transport and catabolism

## Interactions and regulation (reference wiring, genes placed by orthology)
The complex of EEA1 + 116941038 [RAB5A] group (116941038 [RAB5A], 116941039 [RAB5A], 116948251 [RAB5A], 116948277 [RAB5A], 116948263 [RAB5B], 116943972 [RAB5C]) binds PIK3C3.
The complex of DYNC2H1 group (DYNC2H1, 116943368 [DYNC1H], 116947827 [DYNC1H], 116944226 [DYNC1LI], 116952064 [DYNC1LI]) + RAB7A binds the complex of 116937310 [TUBA] group (116937310 [TUBA], 116938693 [TUBA], 116943764 [TUBA], 116945539 [TUBA], 116947505 [TUBA], 116947506 [TUBA], 116947507 [TUBA], 116954703 [TUBA]) + 116945827 [TUBB] group (116945827 [TUBB], 116948606 [TUBB], 116955455 [TUBB], 116957438 [TUBB], 116958197 [TUBB], 116958198 [TUBB]).
116937310 [TUBA] group binds 116945827 [TUBB] group.

## Genes
PIK3C3 (116953600): phosphatidylinositol 3-kinase catalytic subunit type 3 isoform X1 [K00914; EC 2.7.1.137]
PIKFYVE (116948267): 1-phosphatidylinositol 3-phosphate 5-kinase isoform X1 [K00921; EC 2.7.1.150]
PIK3CA (116938000): phosphatidylinositol 4,5-bisphosphate 3-kinase catalytic subunit alpha isoform [K00922; EC 2.7.1.153]
PIK3CD (116946949): phosphatidylinositol 4,5-bisphosphate 3-kinase catalytic subunit delta isoform [K00922; EC 2.7.1.153]
ALPL (116938462): alkaline phosphatase, tissue-nonspecific isozyme [K01077; EC 3.1.3.1]
116948083: alkaline phosphatase-like [K01077; EC 3.1.3.1]
CTSB (116957794): LOW QUALITY PROTEIN: cathepsin B [K01363; EC 3.4.22.1]
116938938: cathepsin L1-like [K01365; EC 3.4.22.15]
116942058: cathepsin L1-like [K01365; EC 3.4.22.15]
116944540: cathepsin L1-like [K01365; EC 3.4.22.15]
116950702: cathepsin L1-like [K01365; EC 3.4.22.15]
116950795: cathepsin L1-like [K01365; EC 3.4.22.15]
116950832: cathepsin L1-like [K01365; EC 3.4.22.15]
116950833: cathepsin L1-like [K01365; EC 3.4.22.15]
116954983: cathepsin L1-like isoform X1 [K01365; EC 3.4.22.15]
116955482: cathepsin L1-like [K01365; EC 3.4.22.15]
CTSD (116944446): cathepsin D [K01379; EC 3.4.23.5]
116952220: cathepsin D-like [K01379; EC 3.4.23.5]
116944896: dynamin-1-like isoform X1 [K01528; EC 3.6.5.5]
116946645: V-type H+-transporting ATPase subunit H [K02144]
ATP6V1H (116951608): V-type H+-transporting ATPase subunit H [K02144]
ATP6V1A (116955892): V-type proton ATPase catalytic subunit A [K02145; EC 7.1.2.2]
116952180: V-type H+-transporting ATPase subunit d [K02146]
116937901: V-type proton ATPase subunit B-like [K02147]
116940570: V-type proton ATPase subunit B, brain isoform [K02147]
ATP6V1C1 (116941701): V-type H+-transporting ATPase subunit C [K02148]
116946594: V-type H+-transporting ATPase subunit C [K02148]
ATP6V1D (116944390): V-type H+-transporting ATPase subunit D [K02149]
116945471: V-type H+-transporting ATPase subunit E [K02150]
116952381: V-type H+-transporting ATPase subunit E [K02150]
ATP6V1E1 (116958705): V-type H+-transporting ATPase subunit E [K02150]
ATP6V1F (116952357): V-type H+-transporting ATPase subunit F [K02151]
116944883: V-type proton ATPase subunit G 2-like [K02152]
ATP6V0E1 (116941434): V-type H+-transporting ATPase subunit e [K02153]
116938717: V-type proton ATPase 116 kDa subunit a-like isoform X1 [K02154]
116938719: V-type proton ATPase 116 kDa subunit a-like isoform X1 [K02154]
116939263: V-type proton ATPase 116 kDa subunit a-like [K02154]
116950282: V-type proton ATPase 116 kDa subunit a-like isoform X1 [K02154]
116950657: V-type proton ATPase 116 kDa subunit a-like isoform X1 [K02154]
116950696: V-type proton ATPase 116 kDa subunit a-like isoform X1 [K02154]
ATP6V0C (116951664): V-type H+-transporting ATPase 16kDa proteolipid subunit [K02155]
116948911: phosphatidylinositol 3-kinase regulatory subunit gamma-like isoform X1 [K02649]
ATP6V0B (116952000): V-type H+-transporting ATPase 21kDa proteolipid subunit [K03661]
116947475: V-type H+-transporting ATPase S1 subunit [K03662]
ATP6AP1 (116951282): V-type H+-transporting ATPase S1 subunit [K03662]
116952397: V-type H+-transporting ATPase S1 subunit [K03662]
116942274: complement C3 [K03990]
116942275: complement C3-like [K03990]
116949553: ras-related C3 botulinum toxin substrate 1-like isoform X1 [K04392]
116950519: ras-related C3 botulinum toxin substrate 1 isoform X1 [K04392]
116950520: ras-related C3 botulinum toxin substrate 1-like [K04392]
116954167: ras-related C3 botulinum toxin substrate 1-like isoform X1 [K04392]
DCTN1 (116940587): dynactin subunit 1 isoform X1 [K04648]
116939369: thrombospondin-2-like isoform X1 [K04659]
116950242: thrombospondin-3-like isoform X1 [K04659]
116950614: cartilage oligomeric matrix protein-like isoform X1 [K04659]
116953519: thrombospondin-3b-like [K04659]
CFTR (116951316): cystic fibrosis transmembrane conductance regulator [K05031; EC 5.6.1.6]
116946217: actin, cytoplasmic 2-like [K05692]
116951639: actin, cytoplasmic type 5 [K05692]
116938815: integrin beta-1-like [K05719]
116947052: integrin beta-1-like [K05719]
116948677: integrin beta-1-like isoform X1 [K05719]
116954784: integrin beta-1-B-like isoform X1 [K05719]
CD36 (116947404): platelet glycoprotein 4-like [K06259]
116938671: integrin beta-3-like [K06493]
116938643: CD63 antigen-like isoform X1 [K06497]
116943969: CD63 antigen-like [K06497]
116948602: CD63 antigen-like [K06497]
LAMP1 (116937939): lysosome-associated membrane glycoprotein 1-like [K06528]
116954574: lysosome-associated membrane glycoprotein 1-like isoform X1 [K06528]
116956285: lysosome-associated membrane glycoprotein 1-like isoform X1 [K06528]
116938871: C-type mannose receptor 2-like [K06560]
MRC2 (116945838): C-type mannose receptor 2-like isoform X1 [K06560]
116954690: macrophage mannose receptor 1-like [K06560]
116941081: integrin beta-3-like isoform X1 [K06588]
116954810: integrin beta-3-like [K06588]
SEC61G (116938700): protein transport protein Sec61 subunit gamma [K07342]
116953861: protein transport protein Sec61 subunit gamma-like [K07342]
116937310: tubulin alpha-1A chain [K07374]
116938693: tubulin alpha-1A chain-like [K07374]
116943764: tubulin alpha-1A chain-like [K07374]
116945539: tubulin alpha-8 chain-like [K07374]
116947505: tubulin alpha chain, testis-specific-like [K07374]
116947506: tubulin alpha-1A chain-like [K07374]
116947507: tubulin alpha chain, testis-specific-like [K07374]
116954703: tubulin alpha-8 chain-like [K07374]
116945827: tubulin beta chain-like [K07375]
116948606: tubulin beta chain-like [K07375]
116955455: tubulin beta-4 chain-like [K07375]
116957438: tubulin beta-4B chain-like [K07375]
116958197: tubulin beta-4B chain [K07375]
116958198: tubulin beta chain-like [K07375]
116942194: ras-related protein Rab-27A-like [K07885]
RAB27A (116950616): LOW QUALITY PROTEIN: ras-related protein Rab-27A-like [K07885]
116953579: ras-related protein Rab-27A-like isoform X1 [K07885]
116955004: ras-related protein Rab-27A-like isoform X1 [K07885]
116941038: ras-related protein Rab-5A-like [K07887]
116941039: ras-related protein Rab5-like isoform X1 [K07887]
116948251: ras-related protein Rab-5B-like [K07887]
116948277: ras-related protein Rab-5A-like [K07887, K07889]
116948263: ras-related protein Rab-5C-like [K07888, K07889]
116943972: ras-related protein Rab-5B-like [K07889]
RAB7A (116952352): ras-related protein Rab-7a [K07897; EC 3.6.5.2]
116948574: cytochrome b-245 light chain [K08009]
116943637: calnexin-like isoform X1 [K08054]
PIK3R4 (116944263): phosphoinositide 3-kinase regulatory subunit 4 [K08333; EC 2.7.11.1]
BECN1 (116948655): beclin-1 isoform X1 [K08334]
ATG12 (116955215): ubiquitin-like protein ATG12 [K08336]
ATG7 (116949335): ubiquitin-like modifier-activating enzyme ATG7 [K08337]
116937101: autophagy protein 5-like [K08339]
116938086: gamma-aminobutyric acid receptor-associated protein-like 2 [K08341]
GABARAPL2 (116945934): gamma-aminobutyric acid receptor-associated protein-like 2 isoform X1 [K08341]
116957106: gamma-aminobutyric acid receptor-associated protein-like 2 [K08341]
GABARAP (116958275): gamma-aminobutyric acid receptor-associated protein [K08341]
116948928: cysteine protease ATG4D-like [K08342; EC 3.4.22.-]
116950432: cysteine protease ATG4C-like [K08342; EC 3.4.22.-]
ATG4B (116956792): cysteine protease ATG4B [K08342; EC 3.4.22.-]
STX18 (116937851): syntaxin-18 [K08492]
116943199: synaptosomal-associated protein 23-like [K08508]
VAMP7 (116943633): vesicle-associated membrane protein 7 [K08515]
SEC22B (116945058): vesicle-trafficking protein SEC22b [K08517]
SEC61B (116954752): protein transport protein Sec61 subunit beta [K09481]
116945162: collectin-12-like [K10062]
116946704: collectin-12-like [K10062]
116951384: collectin-12-like [K10062]
116937440: mannose-binding protein C-like [K10066]
116938922: collectin-11-like isoform X1 [K10066]
116942530: collectin-11-like isoform X1 [K10066]
116946535: collectin-11-like isoform X1 [K10066]
M6PR (116950536): cation-dependent mannose-6-phosphate receptor [K10089]
116938861: toll-like receptor 2 [K10159]
116938862: toll-like receptor 2 isoform X1 [K10159]
116957696: toll-like receptor 2 [K10159]
116938853: toll-like receptor 2 [K10169]
116939141: toll-like receptor 2 [K10169]
116939142: toll-like receptor 2 [K10169]
116951226: toll-like receptor 2 isoform X1 [K10169]
116943368: cytoplasmic dynein 1 heavy chain 1-like [K10413]
116947827: cytoplasmic dynein 1 heavy chain 1-like isoform X1 [K10413]
DYNC2H1 (116955183): dynein cytoplasmic 2 heavy chain [K10414]
116944226: cytoplasmic dynein 1 light intermediate chain 1-like isoform X1 [K10416]
116952064: cytoplasmic dynein 1 light intermediate chain 1-like isoform X1 [K10416]
116938278: dynein light chain LC8-type [K10418]
DYNLRB1 (116952084): dynein light chain roadblock-type 1 [K10419]
DYNLT1 (116953016): dynein light chain Tctex-type 1/3 [K10420]
DCTN2 (116938584): dynactin 2 [K10424]
DCTN3 (116956802): dynactin 3 [K10425]
DCTN4 (116940301): dynactin 4 [K10426]
DCTN5 (116955209): dynactin 5 [K10427]
DCTN6 (116942172): dynactin 6 [K10428]
116944227: microtubule-associated proteins 1A/1B light chain 3A-like [K10435]
MAP1LC3C (116947078): microtubule-associated proteins 1A/1B light chain 3C [K10435]
MAP1LC3A (116952085): microtubule-associated proteins 1A/1B light chain 3A isoform X1 [K10435]
116954266: microtubule-associated proteins 1A/1B light chain 3B [K10435]
SEC61A1 (116949394): protein transport protein Sec61 subunit alpha [K10956]
116940231: aminopeptidase N-like [K11140; EC 3.4.11.2]
116941889: aminopeptidase N-like [K11140; EC 3.4.11.2]
116942136: aminopeptidase Ey-like [K11140; EC 3.4.11.2]
HGS (116951494): hepatocyte growth factor-regulated tyrosine kinase substrate isoform X1 [K12182]
EEA1 (116942426): early endosome antigen 1 isoform X1 [K12478]
116939115: nitric oxide synthase, brain-like [K13240; EC 1.14.13.39]
116950297: nitric oxide synthase, brain-like isoform X1 [K13240; EC 1.14.13.39]
116950298: nitric oxide synthase, brain-like [K13240; EC 1.14.13.39]
116942783: vesicle-associated membrane protein 2-like [K13504]
116946836: vesicle-associated membrane protein 2-like isoform X1 [K13504]
116945157: syntaxin-12-like [K13813]
STX12 (116946693): syntaxin-12 [K13813]
116942279: macrophage receptor MARCO-like [K13884]
116937555: scavenger receptor class B member 1-like [K13885]
116958133: LOW QUALITY PROTEIN: scavenger receptor class B member 1-like [K13885]
116952716: lysozyme C-1/C-2-like [K13915; EC 3.2.1.17]
116958773: beta-centractin isoform X1 [K16575]
ACTR10 (116939678): actin-related protein 10 [K16576]
THBS1 (116943196): thrombospondin-1 [K16857]
116953931: thrombospondin-1-like [K16857]
116956328: autophagy-related protein 16-like isoform X1 [K17890]
RUBCN (116952445): run domain Beclin-1-interacting and cysteine-rich domain-containing protein isoform X1 [K19330]
116956789: run domain Beclin-1-interacting and cysteine-rich domain-containing protein-like isoform X1 [K19330]
RABGEF1 (116950152): rab5 GDP/GTP exchange factor isoform X1 [K20131]
116958432: oxysterol-binding protein-related protein 2-like isoform X1 [K20174]
VPS11 (116957545): vacuolar protein sorting-associated protein 11 homolog [K20179]
VPS16 (116937393): vacuolar protein sorting-associated protein 16 homolog [K20180]
VPS18 (116947913): vacuolar protein sorting-associated protein 18 homolog [K20181]
VPS33A (116951590): vacuolar protein sorting-associated protein 33A isoform X1 [K20182]
VPS39 (116947770): vam6/Vps39-like protein [K20183]
VPS41 (116941014): vacuolar protein sorting-associated protein 41 homolog isoform X1 [K20184]
MON1A (116951121): vacuolar fusion protein MON1 homolog A [K20195]
UVRAG (116952592): UV radiation resistance-associated gene protein isoform X1 [K21249]
HVCN1 (116939174): voltage-gated hydrogen channel 1 [K22644]
116950082: voltage-gated hydrogen channel 1 [K22644]
116949454: vacuolar fusion protein CCZ1 homolog [K27045]
GAPVD1 (116945002): GTPase-activating protein and VPS9 domain-containing protein 1 isoform X1 [K27566]
